(S)-allantoin degradation in Amycolatopsis endophytica

Class: Nitrogen metabolism. Proteins placed by automatic annotation (unreviewed entries).

Sub-pathway: (S)-ureidoglycolate from allantoate (aminidohydrolase route)
Step 1 of 1: allantoicase (EC 3.5.3.4). Genes: alc (HNR02_000233, A0A853AW44)
  allantoate + H2O = (S)-ureidoglycolate + urea [RHEA:11016]
